Organism: Eragrostis curvula
Source: MapMan bin assignment (PLAZA 5.0)

Genes assigned to this bin (1):
- EJB05_04361

MapMan bin: Photosynthesis > photophosphorylation > ATP synthase complex > assembly > assembly factor (BFA1)
Identifier: 1.1.9.3.2
Parent bin: Photosynthesis > photophosphorylation > ATP synthase complex > assembly
